jasmonoyl-amino acid conjugates biosynthesis II

Organism: Camptotheca acuminata
Source: CacuminataCyc enzyme list, placed on PMN pathways by enzyme name (computationally predicted pathway/genome database)

Steps:
1. a jasmonate + L-leucine + ATP => a jasmonoyl-L-leucine + AMP + diphosphate (EC 6.3; RXN-10459)
   enzyme: jasmonoyl-leucine synthetase, encoded by CACGENE20945, CACGENE21704, CACGENE24760, CACGENE25083
2. a jasmonate + L-valine + ATP => a jasmonoyl-L-valine + AMP + diphosphate (EC 6.3; RXN-10457)
   enzyme: jasmonoyl-valine synthetase, encoded by CACGENE20945, CACGENE21704, CACGENE24760, CACGENE25083
3. a jasmonate + L-isoleucine + ATP => a jasmonoyl-L-isoleucine + AMP + diphosphate (EC 6.3; RXN-10455)
   enzyme: jasmonyl-isoleucine synthetase, encoded by CACGENE20945, CACGENE21704, CACGENE24760, CACGENE25083
   follows step 1
4. a jasmonate + L-glutamine + ATP => a jasmonoyl-glutamine + AMP + diphosphate (EC 6.3; RXN-10449)
   no enzyme is linked to this step in the database
   follows step 1, 2

Genes (4): CACGENE20945, CACGENE21704, CACGENE24760, CACGENE25083

Identifier: PWY-6233
Synonyms: jasmonate-amino acid conjugates biosynthesis; JA-amino acid conjugates biosynthesis; jasmonic acid-amino acid conjugates biosynthesis; jasmonoyl-amino acid biosynthesis; jasmonyl-amino acid conjugates biosynthesis
Pathway class: Jasmonate Biosynthesis
Linked pathways: a jasmonate -> jasmonic acid biosynthesis; (-)-jasmonate -> jasmonic acid biosynthesis
Evidence in the reference record: computational

Summary (from the reference record of this pathway):
Jasmonates an important class of compounds related to jasmonic acid, are found throughout the plant kingdom as well as in fungi [PMID 17513307]. These compounds may participate in a number of biological processes including resistance to herbivores and some pathogens, protection against ozone, senescence, and reproductive development (reviewed in [PMID 19025383, 17513307]). Many different jasmonate precursors and jasmonate derivatives have biological activity, including jasmonyl (JA)-amino acid conjugates. Different species may have a different array of JA-amino acid conjugates, and the biological activity of each compound may differ between species. For example, jasmonyl-isoleucine (JA-Ile) has been shown to have biological activity in a number of different plants, including Arabidopsis thaliana [PMID 15258265, 18247047], Nicotiana attenuata[PMID 17273867, 17085687], Achyranthes bidentata [PMID 18812165], barley [PMID 9315685], tomato [PMID 18458331], rice [PMID 9013895] and others. In Arabidopsis thaliana, JA-Ile promotes the interaction between COI1 (an F-box) protein and the JAZ1 repressor protein. In this manner, JA-Ile is believed to help destabilize the JAZ1 repressor and thereby promote JA-responsive transcription [PMID 17637677]. COI1 and JAZ homologs have been found in other plants, such as tomato, where they also bind in a JA-Ile-dependent manner, [PMID 18458331], indicating that JA-Ile might have a similar function in other plant species. Additional studies in Arabidopsis thaliana suggest that the specific isomeric forms of the same jasmonate can have very different biological effects [PMID 19349968]. Interestingly, in Polygonum longisetum, a weed commonly found in Japan, a treatment of 100 uM JA-Ile fails to stimulate the normal JA-responsive emissions of volatile sesquiterpenes indicating that even JA-Ile may not be similarly effective in all plants. Other differences in biological activity have been observed across species for many other conjugates including JA-ACC, JA-leucine, and JA-valine. In N.attenuata, jasmonate signaling is an important part of the response to herbivory [PMID 17513307]. The level of JA as well as JA-Ile, JA-Leu, JA-Val, and JA-Gln all rise in response to wounding and treatment with oral secretions from the herbivorous tobacco hornworm. On the other hand, JA-Trp, JA-Met, and JA-ACC have not been detected in this species [PMID 17513307]. JA-Ile is involved in herbivore resistance [PMID 17085687], but JA-Val and JA-Leu do not appear to stimulate herbivore defense responses [PMID 18065562]. It is unclear whether these are storage forms of JA or catabolic intermediates. Another important phytohormone, indole-3-acetic acid (IAA), can be conjugated with several amino acids, as shown in the indole-3-acetate inactivation VIII pathway for Arabidopsis thaliana. Some of these compounds, such as IAA-aspartate are targeted for further breakdown ([PMID 9733548], (see indole-3-acetate inactivation IV), while others, such as, IAA-alanine may serve as storage forms. A family of amido hydrolases can release free, active IAA from some of these "storage" IAA conjugates [PMID 7792259, 10072397]. But, to date, no JA-amido hydrolases (that can release free JA from the amino acid conjugates) have been identified in plants. However, this enzymatic activity has been detected in the fungus, Botryodiplodia theobromae [PMID 9141491]. Further work will be required to determine the metabolic and functional fate of the "inactive" JA-amino acid conjugates identified in N. attenuata. Reduced levels of JAR4 and JAR6 transcripts lead to lower levels of JA-Ile, JA-Leu, and JA-Val, suggesting that the in vivo synthesis of these compounds requires these enzymes. JA-Gln levels are not affected in these mutants, indicating that at least one other enzyme capable of generating jasmonyl-amino acid conjugates exists in this species [PMID 17273867, 17085687].
